Organism: Phyllostachys edulis
Source: MapMan bin assignment (PLAZA 5.0)

Plastidial mRNA chaperone (4):
PH02Gene11991, PH02Gene12900, PH02Gene21458, PH02Gene33388

Plastidial mRNA factor (1):
PH02Gene22950

Plastidial mRNA factor (1):
PH02Gene20619

Plastidial mRNA factor (1):
PH02Gene08676

Plastidial mRNA factor (3):
PH02Gene22506, PH02Gene25027, PH02Gene34991

Plastidial transcript stability factor (1):
PH02Gene13656

Plastidial transcript stability factor (1):
PH02Gene37621

Plastidial factor (4):
PH02Gene25009, PH02Gene30120, PH02Gene12247, PH02Gene35492

Mitochondrial transcript stability factor (1):
PH02Gene03224

Plastidial rRNA factor (1):
PH02Gene21318

Plastidial factor (1):
PH02Gene11728

MapMan bin: RNA processing > organelle machinery > post-transcriptional gene expression regulation
Identifier: 16.11.5
Parent bin: RNA processing > organelle machinery
Child terms with annotated genes: RNA processing > organelle machinery > post-transcriptional gene expression regulation > plastidial mRNA chaperone (RLSB/BSF) (4); RNA processing > organelle machinery > post-transcriptional gene expression regulation > plastidial mRNA processing factor (SOT5) (1); RNA processing > organelle machinery > post-transcriptional gene expression regulation > plastidial mRNA processing factor (DG1) (1); RNA processing > organelle machinery > post-transcriptional gene expression regulation > plastidial mRNA processing factor (CRP1) (1); RNA processing > organelle machinery > post-transcriptional gene expression regulation > plastidial mRNA processing factor (PPR10) (3); RNA processing > organelle machinery > post-transcriptional gene expression regulation > plastidial transcript stability factor (HCF152) (1); RNA processing > organelle machinery > post-transcriptional gene expression regulation > plastidial transcript stability factor (HCF107) (1); RNA processing > organelle machinery > post-transcriptional gene expression regulation > plastidial RNA processing factor (PPR287) (4); RNA processing > organelle machinery > post-transcriptional gene expression regulation > mitochondrial transcript stability factor (MTSF1) (1); RNA processing > organelle machinery > post-transcriptional gene expression regulation > plastidial rRNA processing factor (SOT1) (1); RNA processing > organelle machinery > post-transcriptional gene expression regulation > plastidial RNA processing factor (SVR7) (1)
